Lipopolysaccharide biosynthesis in Solitalea canadensis DSM 3403

Class: Bacterial outer membrane biogenesis. Proteins placed by automatic annotation (unreviewed entries).

Member: 3-deoxy-8-phosphooctulonate synthase (EC 2.5.1.55). Genes: Solca_1908 (H8KQU7)
  D-arabinose 5-phosphate + phosphoenolpyruvate + H2O = 3-deoxy-alpha-D-manno-2-octulosonate-8-phosphate + phosphate [RHEA:14053]
Member: 3-deoxy-manno-octulosonate cytidylyltransferase (EC 2.7.7.38). Genes: kdsB (Solca_2107, H8KR15), kdsB (Solca_3572, H8KSM5)
  3-deoxy-alpha-D-manno-oct-2-ulosonate + CTP = CMP-3-deoxy-beta-D-manno-octulosonate + diphosphate [RHEA:23448]
